MapMan bin: Vesicle trafficking > post-Golgi trafficking > vesicle tethering > HOPS/CORVET tethering complexes > component VPS33
Species: Lotus japonicus
Database: MapMan bin assignment (PLAZA 5.0)
Identifier: 22.3.4.9.4
Parent bin: Vesicle trafficking > post-Golgi trafficking > vesicle tethering > HOPS/CORVET tethering complexes

Genes assigned to this bin (1):
- Lj5g0013282
